L-alanine degradation via dehydrogenase pathway in Mesobacillus campisalis

Class: Amino-acid degradation. Proteins placed by automatic annotation (unreviewed entries).

Sub-pathway: NH(3) and pyruvate from L-alanine
Step 1 of 1: alanine dehydrogenase (EC 1.4.1.1). Genes: WQ57_09195 (A0A0M2SUW5)
  L-alanine + NAD(+) + H2O = pyruvate + NH4(+) + NADH + H(+) [RHEA:18405]
